Leuconostoc citreum KM20
========================

Carbohydrate-active enzymes of this genome, by CAZy family (locus or protein name [GenBank protein]).
Taxonomy ID: 349519
Lineage: cellular organisms; Bacteria; Bacillati; Bacillota; Bacilli; Lactobacillales; Lactobacillaceae; Leuconostoc; Leuconostoc citreum
Glycoside Hydrolases (GH) in 26 proteins; GlycosylTransferases (GT) in 26 proteins; Polysaccharide Lyases (PL) in 1 proteins; Carbohydrate Esterases (CE) in 1 proteins; Carbohydrate-Binding Modules (CBM) in 4 proteins

GH1 (4): LCK_00126 [ACA81959.1]; LCK_00794 [ACA82626.1]; LCK_00936 + LCK_00935 [ACA82763.1]; LCK_00961 + LCK_00962 [ACA82788.1]
GH2 (1): LCK_00813 + LCK_00814 [ACA82645.1]
GH13 (6): LCK_00356 [ACA82189.1]; LCK_00664 [ACA82496.1]; LCK_00666 [ACA82498.1]; LCK_00798 [ACA82630.1]; LCK_01248 [ACA83073.1]; LCK_01430 [ACA83254.1]
GH25 (1): LCK_01502 [ACA83326.1]
GH32 (1): LCK_01120 [ACA82947.1]
GH43+CBM91 (1): LCK_00072 [ACA81905.1]
GH65 (3): LCK_00661 [ACA82493.1]; LCK_01410 [ACA83234.1]; LCK_p200027 [ACA83562.1]
GH70 (3): LCK_00133 [ACA81966.1]; LCK_01285 [ACA83110.1]; dextransucrase (DexT;LCK_01394) [ACA83218.1]
GH70+GH70 (1): LCK_01212 + LCK_01211 [ACA83038.1]
GH73 (3): LCK_00269 [ACA82102.1]; LCK_00475 [ACA82308.1]; LCK_00657 [ACA82489.1]
GHnc (1): LCK_01046 [ACA82873.1]
GT2 (9): LCK_00916 [ACA82744.1]; LCK_00917 [ACA82745.1]; LCK_01136 [ACA82963.1]; LCK_01138 [ACA82965.1]; LCK_01198 [ACA83025.1]; LCK_01199 [ACA83026.1]; LCK_01282 [ACA83107.1]; LCK_01326 [ACA83150.1]; LCK_01329 [ACA83153.1]
GT4 (7): LCK_00379 [ACA82212.1]; LCK_00380 [ACA82213.1]; LCK_01197 [ACA83024.1]; LCK_01204 [ACA83031.1]; LCK_01447 [ACA83271.1]; LCK_01613 [ACA83436.1]; LCK_01686 [ACA83508.1]
GT8 (1): LCK_00247 [ACA82080.1]
GT28 (1): LCK_00529 [ACA82362.1]
GT51 (2): LCK_00598 [ACA82431.1]; LCK_01005 [ACA82832.1]
GT111 (1): LCK_01141 (Cps1D) [ACA82968.1]
GT113 (2): LCK_00343 [ACA82176.1]; LCK_01446 [ACA83270.1]
GT119 (2): LCK_00488 (FtsW) [ACA82321.1]; LCK_00210 [ACA82043.1]
GTnc (1): LCK_01201 [ACA83028.1]
PL1 (1): LCK_00931 [ACA82759.1]
CE9 (1): LCK_01387 [ACA83211.1]
CBM50+CBM50 (2): LCK_00231 [ACA82064.1]; LCK_00233 [ACA82066.1]
CBM50+GHnc (1): LCK_01620 [ACA83443.1]